Glycine, serine, alanine, and threonine metabolism in Starkeya novella DSM 506
Subsystem of EMBL GEMs Starkeya novella DSM 506, a genome-scale metabolic model of Starkeya novella DSM 506. It holds 3 reactions and 3 genes.
The model file names no subsystems; reactions are grouped by the subsystem or pathway that their identifiers have in BiGG, VMH, KEGG or MetaCyc, so a group may be only a fragment of its pathway.

- L-Homoserine + NAD+ ⇌ L-Aspartate 4-semialdehyde + H+ + NADH in the cytosol. HSDx (EC 1.1.1.3), encoded by WP_013166180.1.
- L-Allo-threonine → Acetaldehyde + Glycine in the cytosol. L-allo-Threonine Aldolase (EC 4.1.2.5), encoded by WP_013166461.1 or WP_013168481.1.
- L-Threonine → Acetaldehyde + Glycine in the cytosol. Threonine aldolase (EC 4.1.2.5), encoded by WP_013166461.1 or WP_013168481.1.

Genes: WP_013166180.1, WP_013166461.1, WP_013168481.1